Lipoprotein biosynthesis (N-acyl transfer) in Massilia polaris

Class: Protein modification. Proteins placed by automatic annotation (unreviewed entries).

Member: apolipoprotein N-acyltransferase (EC 2.3.1.269). Genes: lnt (HHL21_08275, A0A848HI48)
  N-terminal S-1,2-diacyl-sn-glyceryl-L-cysteinyl-[lipoprotein] + a glycerophospholipid = N-acyl-S-1,2-diacyl-sn-glyceryl-L-cysteinyl-[lipoprotein] + a 2-acyl-sn-glycero-3-phospholipid + H(+) [RHEA:48228]
